One subsystem of AGORA2 Fusobacterium nucleatum subsp polymorphum ATCC 10953, a genome-scale metabolic model of Fusobacterium nucleatum subsp polymorphum ATCC 10953, version 2.01: 5 reactions and 3 genes.

1. UDP-apiose:apigenin 7-O-beta-D-glucoside 2-O-beta-D-apiofuranosyltransferase
   Apigenin 7-O-beta-D-glucoside + UDP-apiose ⇌ Apigenin 7-O-[beta-D-apiosyl-(1->2)-beta-D-glucoside] + H+ + UDP  (cytosol)
   Genes: FNP_RS02200

2. a-galactosidase (stachyose), EC 3.2.1.22
   H2O + Stachyose ⇌ D-Galactose + Raffinose  (cytosol)
   Genes: AT688_RS04710

3. Raffinose galactohydrolase, EC 3.2.1.22
   H2O + Raffinose → D-Galactose + Sucrose  (cytosol)
   Genes: AT688_RS04710

4. raffinose hydrolyzing enzyme, EC 3.2.1.26
   H2O + Raffinose → D-Fructose + Melibiose  (cytosol)
   Genes: FNP_RS07055

5. a-galactosidase (melibiose), EC 3.2.1.22
   H2O + Melibiose → D-Galactose + D-glucose  (cytosol)
   Genes: AT688_RS04710

Genes: FNP_RS02200, AT688_RS04710, FNP_RS07055

Subsystem: Plant polysaccharide degradation